A KEGG organism pathway
Organism: Amycolatopsis albispora (Prokaryotes > Bacteria > Actinomycetota > Amycolatopsis)
Projected from a reference pathway through KEGG orthologs, so not all of it need apply to this organism.

## Genes
* A4R43_14265: 16S ribosomal RNA [K01977]
* A4R43_17965: 16S ribosomal RNA [K01977]
* A4R43_18835: 16S ribosomal RNA [K01977]
* A4R43_22145: 16S ribosomal RNA [K01977]
* A4R43_14260: 23S ribosomal RNA [K01980]
* A4R43_17960: 23S ribosomal RNA [K01980]
* A4R43_18830: 23S ribosomal RNA [K01980]
* A4R43_22140: 23S ribosomal RNA [K01980]
* rrf (A4R43_14255): 5S ribosomal RNA [K01985]
* rrf (A4R43_17955): 5S ribosomal RNA [K01985]
* rrf (A4R43_18825): 5S ribosomal RNA [K01985]
* rrf (A4R43_22135): 5S ribosomal RNA [K01985]
* rpsA (A4R43_14790): 30S ribosomal protein S1 [K02945]
* A4R43_18395: 30S ribosomal protein S2 [K02967]
* A4R43_33870: 30S ribosomal protein S3 [K02982]
* A4R43_33990: 30S ribosomal protein S4 [K02986]
* A4R43_33925: 30S ribosomal protein S5 [K02988]
* A4R43_30770: 30S ribosomal protein S6 [K02990]
* A4R43_33820: 30S ribosomal protein S7 [K02992]
* A4R43_33910: 30S ribosomal protein S8 [K02994]
* A4R43_34100: 30S ribosomal protein S9 [K02996]
* A4R43_33835: 30S ribosomal protein S10 [K02946]
* A4R43_33985: 30S ribosomal protein S11 [K02948]
* A4R43_33815: 30S ribosomal protein S12 [K02950]
* A4R43_33975: 30S ribosomal protein S13 [K02952]
* A4R43_11335: 30S ribosomal protein S14 [K02954]
* rpsN (A4R43_33905): 30S ribosomal protein S14 [K02954]
* A4R43_41150: 30S ribosomal protein S15 [K02956]
* A4R43_18465: 30S ribosomal protein S16 [K02959]
* A4R43_33885: 30S ribosomal protein S17 [K02961]
* A4R43_11340: 30S ribosomal protein S18 [K02963]
* A4R43_30760: 30S ribosomal protein S18 [K02963]
* A4R43_33860: 30S ribosomal protein S19 [K02965]
* A4R43_39390: 30S ribosomal protein S20 [K02968]
* A4R43_33565: 50S ribosomal protein L1 [K02863]
* A4R43_33855: 50S ribosomal protein L2 [K02886]
* A4R43_33840: 50S ribosomal protein L3 [K02906]
* A4R43_33845: 50S ribosomal protein L4 [K02926]
* A4R43_33900: 50S ribosomal protein L5 [K02931]
* A4R43_33915: 50S ribosomal protein L6 [K02933]
* A4R43_30755: 50S ribosomal protein L9 [K02939]
* A4R43_33585: 50S ribosomal protein L10 [K02864]
* A4R43_26915: 50S ribosomal protein L11 [K02867]
* A4R43_33560: 50S ribosomal protein L11 [K02867]
* A4R43_33590: 50S ribosomal protein L7/L12 [K02935]
* A4R43_34095: 50S ribosomal protein L13 [K02871]
* A4R43_33890: 50S ribosomal protein L14 [K02874]
* A4R43_33935: 50S ribosomal protein L15 [K02876]
* A4R43_33875: 50S ribosomal protein L16 [K02878]
* A4R43_34000: 50S ribosomal protein L17 [K02879]
* A4R43_33920: 50S ribosomal protein L18 [K02881]
* rplS (A4R43_18445): 50S ribosomal protein L19 [K02884]
* A4R43_14360: 50S ribosomal protein L20 [K02887]
* A4R43_39255: 50S ribosomal protein L21 [K02888]
* A4R43_33865: 50S ribosomal protein L22 [K02890]
* A4R43_33850: 50S ribosomal protein L23 [K02892]
* A4R43_33895: 50S ribosomal protein L24 [K02895]
* A4R43_24035: 50S ribosomal protein L25/general stress protein Ctc [K02897]
* A4R43_39260: 50S ribosomal protein L27 [K02899]
* A4R43_11325: 50S ribosomal protein L28 [K02902]
* A4R43_33880: 50S ribosomal protein L29 [K02904]
* A4R43_33930: 50S ribosomal protein L30 [K02907]
* A4R43_11315: 50S ribosomal protein L31 [K02909]
* A4R43_22430: 50S ribosomal protein L31 [K02909]
* A4R43_11310: 50S ribosomal protein L32 [K02911]
* A4R43_18765: 50S ribosomal protein L32 [K02911]
* A4R43_11330: 50S ribosomal protein L33 [K02913]
* A4R43_33500: 50S ribosomal protein L33 [K02913]
* A4R43_14365: 50S ribosomal protein L35 [K02916]
* A4R43_07795: 50S ribosomal protein L36 [K02919]
* rpmJ (A4R43_33970): 50S ribosomal protein L36 [K02919]

The pathway described above: Ribosome - Amycolatopsis albispora
KEGG pathway aab03010
Class: Genetic Information Processing > Translation
